# Lipid metabolism > glycerolipid metabolism > triacylglycerol biosynthesis > acyl-CoA:diacylglycerol acyltransferase activities > acyl-CoA:diacylglycerol acyltransferase (DGAT2)

Organism: Oryza sativa Japonica Group
Source: MapMan bin assignment (MapMan store resource 541)

Genes assigned to this bin (2):
- LOC4330511 (diacylglycerol O-acyltransferase 2D)
- LOC4340911 (diacylglycerol O-acyltransferase 2D)

Identifier: 5.2.3.1.2
Parent bin: Lipid metabolism > glycerolipid metabolism > triacylglycerol biosynthesis > acyl-CoA:diacylglycerol acyltransferase activities
